Glutamine biosynthesis in Jiangella alkaliphila DSM 45079

Genome GCF_900105925.1 (Actinomycetota); 6 of 6 orthologous groups present.

- GdhA, Glutamate dehydrogenase (COG0334; EC 1.4.1.2;EC 1.4.1.4): BLV05_RS02520 (WP_046766593.1, 364 aa), BLV05_RS04185 (WP_082155711.1, 423 aa)
- GlnA, Glutamine synthetase (COG0174; EC 6.3.1.2): BLV05_RS17400 (WP_046770674.1, 445 aa), BLV05_RS17465 (WP_046770662.1, 474 aa)
- GltB1, Glutamate synthase domain 1 (COG0067; EC 1.4.1.13): BLV05_RS24515 (WP_046772776.1, 1511 aa)
- GltB2, Glutamate synthase domain 2 (COG0069; EC 1.4.1.13): BLV05_RS24515 (WP_046772776.1, 1511 aa)
- GltB3, Glutamate synthase domain 3 (COG0070; EC 1.4.1.13): BLV05_RS24515 (WP_046772776.1, 1511 aa)
- GltD, NADPH-dependent glutamate synthase small chain (COG0493; EC 1.4.1.13): BLV05_RS02860 (WP_046766543.1, 449 aa), BLV05_RS24510 (WP_046772777.1, 488 aa)
